Nitrotoluene degradation - Bradyrhizobium quebecense
KEGG pathway bqb00633
Organism: Bradyrhizobium quebecense (Prokaryotes > Bacteria > Alphaproteobacteria > Bradyrhizobium)
Genes are placed on KEGG's reference pathway by orthology. The organism may not use every step.
Class: Metabolism > Xenobiotics biodegradation and metabolism

## Reactions
Trinitrotoluene => 4-Hydroxylamino-2,6-dinitrotoluene. Trinitrotoluene + 2 NADPH + 2 H+ <=> 4-Hydroxylamino-2,6-dinitrotoluene + 2 NADP+ + H2O (R08014, EC 1.-.-.-). Catalysed by N-ethylmaleimide reductase: J4P68_0012540, J4P68_0027860, J4P68_0028935.
Trinitrotoluene => 4-Hydroxylamino-2,6-dinitrotoluene. Trinitrotoluene + 2 NADH + 2 H+ <=> 4-Hydroxylamino-2,6-dinitrotoluene + 2 NAD+ + H2O (R08017, EC 1.-.-.-). Catalysed by N-ethylmaleimide reductase: J4P68_0012540, J4P68_0027860, J4P68_0028935.
Trinitrotoluene => 2-Hydroxylamino-4,6-dinitrotoluene. Trinitrotoluene + 2 NADH + 2 H+ <=> 2-Hydroxylamino-4,6-dinitrotoluene + 2 NAD+ + H2O (R08042, EC 1.-.-.-). Catalysed by N-ethylmaleimide reductase: J4P68_0012540, J4P68_0027860, J4P68_0028935.
2,4-Dinitrotoluene => 4-Methyl-5-nitrocatechol. 2,4-Dinitrotoluene + NADH + Oxygen + H+ <=> 4-Methyl-5-nitrocatechol + NAD+ + Nitrite (R09233, EC 1.14.12.24). Catalysed by naphthalene 1,2-dioxygenase ferredoxin component: J4P68_0009910.
